Organism: Homo sapiens

Components:
1. ALDH2 (Aldehyde dehydrogenase, mitochondrial, UniProt P05091)
2. ALDH1B1 (Aldehyde dehydrogenase family 1 member B1, mitochondrial, UniProt P30837)

hu.MAP: huMAP3_05942.1
Evidence: machine learning method evidence used in automatic assertion (ECO:0008004)

Complex: Predicted complex ALDH1B1-ALDH2
Complex Portal accession: CPX-23164